DTDP-L-rhamnose biosynthesis in Tenacibaculum lutimaris

Class: Carbohydrate biosynthesis. Proteins placed by automatic annotation (unreviewed entries).

Member: dTDP-4-dehydrorhamnose 3,5-epimerase (EC 5.1.3.13). Genes: C8N26_2651 (A0A420DYD2)
  dTDP-4-dehydro-6-deoxy-alpha-D-glucose = dTDP-4-dehydro-beta-L-rhamnose [RHEA:16969]
Member: dTDP-4-dehydrorhamnose reductase (EC 1.1.1.133). Genes: C8N26_2650 (A0A420DYC8)
  dTDP-beta-L-rhamnose + NADP(+) = dTDP-4-dehydro-beta-L-rhamnose + NADPH + H(+) [RHEA:21796]
